MapMan bin: RNA biosynthesis > RNA polymerase II-dependent transcription > transcription co-activation > MEDIATOR complex > other components > component MED25
Species: Oryza sativa ssp. japonica
Database: MapMan bin assignment (PLAZA 5.0)
Identifier: 15.3.4.4.5.1
Parent bin: RNA biosynthesis > RNA polymerase II-dependent transcription > transcription co-activation > MEDIATOR complex > other components

Genes assigned to this bin (1):
- LOC4346673 (mediator of RNA polymerase II transcription subunit 25)
